Pathway: Cell cycle - Crotalus tigris (Tiger rattlesnake)
KEGG pathway ctig04110
Organism: Crotalus tigris (Tiger rattlesnake) (Eukaryotes > Animals > Reptiles > Squamata)
Projected from a reference pathway through KEGG orthologs, so not all of it need apply to this organism.
Class: Cellular Processes > Cell growth and death

## Interactions and regulation (reference wiring, genes placed by orthology)
GSK3B inhibits CCND1/CCND3 by phosphorylation.
The complex of RBL1 + E2F4/E2F5 + TFDP1 represses expression of MYC.
MYC inhibits ZBTB17.
The complex of SMAD4 + SMAD3/120317890 [SMAD2] represses expression of MYC.
The complex of SMAD4 + SMAD3/120317890 [SMAD2] induces expression of CDKN1A/120313065 [CDKN1A].
CDKN1A/120313065 [CDKN1A] inhibits the complex of CDK4/CDK6 + CCND1/CCND3, the complex of CDK2 + CCNE1/CCNE2 and the complex of CDK2 + CCNA2/CCNA1.
The complex of CDK4/CDK6 + CCND1/CCND3 inhibits RBL1/RBL2 and RB1 by phosphorylation.
RBL1/RBL2 dissociates from the complex of TFDP1 + E2F4/E2F5.
RB1 dissociates from the complex of TFDP1 + E2F1/E2F2/E2F3.
The complex of TFDP1 + E2F1/E2F2/E2F3 induces expression of CCNE1/CCNE2.
The complex of CDK2 + CCNE1/CCNE2 inhibits CDKN1B/CDKN1C and RB1 by phosphorylation.
CDKN1B/CDKN1C binds the complex of CDK4/CDK6 + CCND1/CCND3.
CDKN1B/CDKN1C inhibits the complex of CDK2 + CCNA2/CCNA1.
The complex of CDK2 + CCNA2/CCNA1 inhibits CDC6, RB1, E2F1/E2F2/E2F3 and FZR1 by phosphorylation.
TGFB1 group (TGFB1, TGFB2, TGFB3, 120297457 [TGFB2], 120317025 [TGFB2]) indirectly activates SMAD3/120317890 [SMAD2].
The complex of SKP1/CUL1/RBX1 + SKP2 inhibits CDKN1B/CDKN1C and CDKN1A/120313065 [CDKN1A] by ubiquitination.
MDM2 inhibits RB1 and TP53.
TP53 induces expression of CDKN1A/120313065 [CDKN1A], GADD45B/GADD45A/GADD45G and SFN.
GADD45B/GADD45A/GADD45G activates PCNA.
GADD45B/GADD45A/GADD45G inhibits CCNB1/CCNB3.
PCNA inhibits the complex of CDK4/CDK6 + CCND1/CCND3.
SFN inhibits CCNB1/CCNB3.
EP300/CREBBP activates TP53.
PRKDC activates TP53 by phosphorylation.
ATM/ATR activates TP53 and CHEK1/CHEK2 by phosphorylation.
CHEK1/CHEK2 activates TP53 by phosphorylation.
CHEK1/CHEK2 inhibits CDC25A and CDC25B/CDC25C by phosphorylation.
CDC25A activates CDK4/CDK6, CDK2 and CDK1 by dephosphorylation.
CDC25B/CDC25C activates CDK1 by dephosphorylation.
TTK activates MAD1L1 by phosphorylation.
MAD1L1 activates MAD2L1/MAD2L2.
CDKN2C inhibits the complex of CDK4/CDK6 + CCND1/CCND3.
CDKN2D inhibits the complex of CDK4/CDK6 + CCND1/CCND3.
BUB1 binds BUB3.
YWHAZ group (YWHAZ, YWHAQ, YWHAB, YWHAE, YWHAG) binds CDC25B/CDC25C.
The complex of BUB1B + MAD2L1/MAD2L2 + BUB3 inhibits ANAPC1 group (ANAPC1, ANAPC2, CDC27, ANAPC4, ANAPC5, CDC16, ANAPC7, CDC23, ANAPC10, ANAPC11, CDC26, ANAPC13, ANAPC15, ANAPC16).
The complex of CDC20 + ANAPC1 group inhibits PTTG1 by ubiquitination.
The complex of CDC20 + ANAPC1 group indirectly activates the complex of FZR1 + ANAPC1 group.
PTTG1 inhibits ESPL1.
ESPL1 inhibits the complex of SMC3 + STAG2/STAG1/120297226 [STAG1_2] + RAD21 + SMC1B/SMC1A.
The complex of FZR1 + ANAPC1 group inhibits PLK1 by ubiquitination.
PLK1 activates CDC25B/CDC25C by phosphorylation.
PLK1 inhibits PKMYT1 by phosphorylation.
PKMYT1 inhibits CDK1 by phosphorylation.
The complex of CDK7 + CCNH activates CDK1 and CDK2 by phosphorylation.
The complex of CDK1 + CCNA2/CCNA1 phosphorylates RB1.
The complex of CDK1 + CCNB1/CCNB3 activates PLK1 by phosphorylation.
The complex of SKP1/CUL1/RBX1 + SKP2 inhibits the complex of CDK2 + CCNE1/CCNE2 by ubiquitination.
ABL1 binds RB1.
HDAC1/HDAC2 binds RB1.
WEE2/WEE1 inhibits CDK1 by phosphorylation.
The complex of FBXO5 + ANAPC1 group inhibits FZR1.
CDC14B/CDC14A activates the complex of FZR1 + ANAPC1 group by dephosphorylation.
TP53 represses expression of CDKN1A/120313065 [CDKN1A].
CDKN1A/120313065 [CDKN1A] indirectly inhibits FBXO5.

## Genes
CDK1 (120318546): cyclin-dependent kinase 1 [K02087; EC 2.7.11.22, 2.7.11.23]
CDK4 (120309963): cyclin-dependent kinase 4 [K02089; EC 2.7.11.22]
CDK6 (120299334): cyclin-dependent kinase 6 [K02091; EC 2.7.11.22]
BUB1 (120297824): mitotic checkpoint serine\/threonine-protein kinase BUB1 isoform X1 [K02178; EC 2.7.11.1]
BUB3 (120306447): cell cycle arrest protein BUB3 [K02180]
CDK7 (120303849): cyclin-dependent kinase 7 isoform X1 [K02202; EC 2.7.11.22, 2.7.11.23]
CDK2 (120300596): cyclin-dependent kinase 2 [K02206; EC 2.7.11.22]
MCM5 (120312398): DNA replication licensing factor MCM5 [K02209; EC 5.6.2.3]
MCM7 (120307577): DNA replication licensing factor MCM7 [K02210; EC 5.6.2.3]
MCM4 (120303840): DNA replication licensing factor MCM4 [K02212; EC 5.6.2.3]
CDC6 (120315261): cell division control protein 6 [K02213]
CDC7 (120308053): cell division cycle 7-related protein kinase isoform X1 [K02214; EC 2.7.11.1]
CHEK1 (120313956): serine\/threonine-protein kinase Chk1 isoform X1 [K02216; EC 2.7.11.1]
ESPL1 (120303304): separin [K02365; EC 3.4.22.49]
MAD2L1 (120297507): mitotic spindle assembly checkpoint protein MAD2 [K02537]
MCM2 (120298291): DNA replication licensing factor MCM2 [K02540; EC 5.6.2.3]
MCM3 (120300391): DNA replication licensing factor MCM3 [K02541; EC 5.6.2.3]
MCM6 (120307503): DNA replication licensing factor MCM6 [K02542; EC 5.6.2.3]
ORC1 (120297425): origin recognition complex subunit 1 [K02603]
ORC2 (120312690): origin recognition complex subunit 2 [K02604]
ORC3 (120307878): origin recognition complex subunit 3 [K02605]
ORC4 (120301131): origin recognition complex subunit 4 [K02606]
ORC5 (120317311): origin recognition complex subunit 5 [K02607]
ORC6 (120312153): origin recognition complex subunit 6 [K02608]
GSK3B (120318667): glycogen synthase kinase-3 beta isoform X1 [K03083; EC 2.7.11.26]
SKP1 (120305515): S-phase kinase-associated protein 1 isoform X1 [K03094]
CUL1 (120316551): cullin-1 isoform X1 [K03347]
ANAPC1 (120299610): anaphase-promoting complex subunit 1 [K03348]
ANAPC2 (120308609): anaphase-promoting complex subunit 2 [K03349]
CDC27 (120315076): anaphase-promoting complex subunit 3 [K03350]
ANAPC4 (120316189): anaphase-promoting complex subunit 4 [K03351]
ANAPC5 (120316794): anaphase-promoting complex subunit 5 [K03352]
CDC16 (120310582): anaphase-promoting complex subunit 6 [K03353]
ANAPC7 (120316727): anaphase-promoting complex subunit 7 [K03354]
CDC23 (120304017): anaphase-promoting complex subunit 8 [K03355]
ANAPC10 (120306206): anaphase-promoting complex subunit 10 [K03357]
ANAPC11 (120308520): anaphase-promoting complex subunit 11 [K03358]
CDC26 (120298861): anaphase-promoting complex subunit 12 [K03359]
CDC20 (120299027): cell division cycle 20, cofactor of APC complex [K03363]
FZR1 (120304335): cell division cycle 20-like protein 1, cofactor of APC complex [K03364]
PPP2R1A (120298685): serine/threonine-protein phosphatase 2A 65 kDa regulatory subunit A alpha isoform [K03456]
RBX1 (120304681): E3 ubiquitin-protein ligase RBX1 [K03868; EC 2.3.2.32]
SKP2 (120310021): F-box and leucine-rich repeat protein 1 (S-phase kinase-associated protein 2) [K03875]
MYC (120304829): myc proto-oncogene protein isoform X1 [K04377]
PPP2CB (120303758): serine/threonine-protein phosphatase 2A catalytic subunit beta isoform [K04382; EC 3.1.3.16]
PPP2CA (120305511): serine/threonine-protein phosphatase 2A catalytic subunit alpha isoform isoform X1 [K04382; EC 3.1.3.16]
GADD45B (120299524): growth arrest and DNA-damage-inducible protein [K04402]
GADD45A (120301616): growth arrest and DNA-damage-inducible protein [K04402]
GADD45G (120316150): growth arrest and DNA-damage-inducible protein [K04402]
TP53 (120305710): cellular tumor antigen p53 isoform X1 [K04451]
EP300 (120304682): histone acetyltransferase p300 [K04498; EC 2.3.1.48]
CREBBP (120315672): CREB-binding protein isoform X1 [K04498; EC 2.3.1.48]
120317890: mothers against decapentaplegic homolog 2 [K04500]
SMAD4 (120296769): mothers against decapentaplegic homolog 4 isoform X1 [K04501]
CCND1 (120316170): G1/S-specific cyclin-D1 isoform X1 [K04503]
RBL1 (120297011): retinoblastoma-like protein 1 isoform X1 [K04681]
E2F4 (120300957): transcription factor E2F4 isoform X1 [K04682]
E2F5 (120308864): transcription factor E2F5 [K04682]
TFDP1 (120310588): transcription factor Dp-1 isoform X1 [K04683]
ATM (120298482): serine-protein kinase ATM isoform X1 [K04728; EC 2.7.11.1]
PCNA (120299345): proliferating cell nuclear antigen [K04802]
CDC25B (120303935): M-phase inducer phosphatase 2 [K05866; EC 3.1.3.48]
CDC25C (120304014): M-phase inducer phosphatase 3 isoform X1 [K05867; EC 3.1.3.48]
CCNB1 (120303845): G2/mitotic-specific cyclin-B1 [K05868]
HDAC1 (120301798): histone deacetylase 1 [K06067; EC 3.5.1.98]
HDAC2 (120305212): histone deacetylase 2 [K06067; EC 3.5.1.98]
RB1 (120300330): retinoblastoma-associated protein isoform X1 [K06618]
ABL1 (120308714): tyrosine-protein kinase ABL1 isoform X1 [K06619; EC 2.7.10.2]
E2F3 (120298730): transcription factor E2F3 isoform X1 [K06620]
CDKN2C (120297350): cyclin-dependent kinase inhibitor 2C [K06622]
CDKN2D (120317597): cyclin-dependent kinase inhibitor 2D [K06623]
CDKN1B (120313063): cyclin-dependent kinase inhibitor 1B [K06624]
CDKN1A (120298948): cyclin-dependent kinase inhibitor 1A [K06625]
120313065: cyclin-dependent kinase inhibitor 1A [K06625]
CCNE1 (120300939): G1/S-specific cyclin-E1 [K06626]
CCNE2 (120310345): G1/S-specific cyclin-E1 [K06626]
CCNA2 (120297485): cyclin-A [K06627]
CCNA1 (120300828): cyclin-A [K06627]
CDC45 (120303135): cell division control protein 45 [K06628]
DBF4 (120302732): protein DBF4 [K06629]
YWHAE (120319420): 14-3-3 protein epsilon [K06630]
PLK1 (120310832): serine\/threonine-protein kinase PLK1 [K06631; EC 2.7.11.21]
WEE2 (120308560): wee1-like protein kinase 2 [K06632; EC 2.7.11.1]
WEE1 (120311089): wee1-like protein kinase isoform X1 [K06632; EC 2.7.11.1]
PKMYT1 (120309030): membrane-associated tyrosine- and threonine-specific cdc2-inhibitory kinase [K06633; EC 2.7.11.1]
CCNH (120315367): cyclin-H [K06634]
PTTG1 (120308043): securin [K06635]
SMC1B (120307110): structural maintenance of chromosome 1 [K06636]
SMC1A (120311299): structural maintenance of chromosome 1 [K06636]
BUB1B (120307665): LOW QUALITY PROTEIN: mitotic checkpoint serine\/threonine-protein kinase BUB1 beta [K06637; EC 2.7.11.1]
CDC14B (120309299): dual specificity protein phosphatase CDC14B isoform X1 [K06639; EC 3.1.3.16, 3.1.3.48]
CDC14A (120310257): dual specificity protein phosphatase CDC14A isoform X1 [K06639; EC 3.1.3.16, 3.1.3.48]
ATR (120314381): serine\/threonine-protein kinase ATR [K06640; EC 2.7.11.1]
CHEK2 (120316802): serine\/threonine-protein kinase Chk2 [K06641; EC 2.7.11.1]
PRKDC (120303854): DNA-dependent protein kinase catalytic subunit isoform X1 [K06642; EC 2.7.11.1]
MDM2 (120308446): E3 ubiquitin-protein ligase Mdm2 isoform X1 [K06643; EC 2.3.2.27]
SFN (120304086): stratifin [K06644]
CDC25A (120319681): M-phase inducer phosphatase 1 isoform X1 [K06645; EC 3.1.3.48]
SMC3 (120313033): structural maintenance of chromosome 3 (chondroitin sulfate proteoglycan 6) [K06669]
RAD21 (120307419): cohesin complex subunit SCC1 [K06670]
120297226: cohesin complex subunit SA-1/2 [K06671]
STAG2 (120313571): cohesin complex subunit SA-1/2 [K06671]
STAG1 (120313913): cohesin complex subunit SA-1/2 [K06671]
NIPBL (120310026): cohesin loading factor subunit SCC2 [K06672]
MAD1L1 (120315710): mitotic spindle assembly checkpoint protein MAD1 [K06679]
TTK (120304185): dual specificity protein kinase TTK isoform X1 [K08866; EC 2.7.12.1]
E2F2 (120304122): transcription factor E2F2 [K09389]
CDKN1C (120311357): cyclin-dependent kinase inhibitor 1C [K09993]
CCND3 (120306647): G1/S-specific cyclin-D3 isoform X1 [K10152]
FBXO5 (120314806): F-box protein 5 [K10292]
ZBTB17 (120319146): zinc finger and BTB domain-containing protein 17 isoform X1 [K10500]
CDT1 (120302468): chromatin licensing and DNA replication factor 1 [K10727]
ATRX (120310066): transcriptional regulator ATRX [K10779]
MAU2 (120303452): MAternally affected uncoordination [K11266]
PDS5B (120299129): sister chromatid cohesion protein PDS5 [K11267]
PDS5A (120299915): sister chromatid cohesion protein PDS5 [K11267]
ESCO1 (120301378): N-acetyltransferase [K11268; EC 2.3.1.-]
ESCO2 (120309136): N-acetyltransferase [K11268; EC 2.3.1.-]
DDX11 (120303644): ATP-dependent DNA helicase DDX11 isoform X1 [K11273; EC 5.6.2.7]
HDAC8 (120313231): histone deacetylase 8 isoform X1 [K11405; EC 3.5.1.98]
AURKB (120305744): aurora kinase B [K11479; EC 2.7.11.1]
120317702: aurora kinase B-B-like [K11479; EC 2.7.11.1]
KNL1 (120299244): protein CASC5 [K11542]
NDC80 (120311485): kinetochore protein NDC80 [K11547]
SGO1 (120310460): shugoshin-like 1 [K11580]
PPP2R5E (120297154): serine/threonine-protein phosphatase 2A 56 kDa regulatory subunit epsilon isoform isoform X1 [K11584]
PPP2R5D (120299569): serine/threonine-protein phosphatase 2A 56 kDa regulatory subunit delta isoform isoform X1 [K11584]
PPP2R5B (120314903): serine/threonine-protein phosphatase 2A 56 kDa regulatory subunit beta isoform [K11584]
PPP2R5A (120315374): serine/threonine-protein phosphatase 2A 56 kDa regulatory subunit alpha isoform isoform X1 [K11584]
PPP2R5C (120317864): serine/threonine-protein phosphatase 2A 56 kDa regulatory subunit gamma isoform isoform X1 [K11584]
ANAPC13 (120315553): anaphase-promoting complex subunit 13 [K12456]
TGFB1 (120319885): transforming growth factor beta-1 proprotein [K13375]
120297457: transforming growth factor beta-2 [K13376]
TGFB2 (120306706): transforming growth factor beta-2 proprotein [K13376]
120317025: transforming growth factor beta-2 [K13376]
TGFB3 (120311758): transforming growth factor beta-3 proprotein [K13377]
MAD2L2 (120313266): mitotic spindle assembly checkpoint protein MAD2B [K13728]
YWHAZ (120301487): 14-3-3 protein beta/theta/zeta [K16197]
YWHAQ (120302859): 14-3-3 protein beta/theta/zeta [K16197]
YWHAB (120311616): 14-3-3 protein beta/theta/zeta [K16197]
YWHAG (120304265): 14-3-3 protein gamma/eta [K16198]
RBL2 (120312111): retinoblastoma-like protein 2 isoform X1 [K16332]
CDCA5 (120314908): sororin [K17390]
E2F1 (120308527): transcription factor E2F1 isoform X1 [K17454]
CCNB3 (120313233): G2/mitotic-specific cyclin-B3 [K21771]
TRIP13 (120310064): pachytene checkpoint protein 2 [K22399]
SMAD3 (120320154): mothers against decapentaplegic homolog 3 [K23605]
WAPL (120308001): wings apart-like protein [K25163]
ANAPC15 (120320221): anaphase-promoting complex subunit 15 [K25228]
ANAPC16 (120299653): anaphase-promoting complex subunit 16 [K25229]
MAD2L1BP (120307717): MAD2L1-binding protein [K26093]
MTBP (120317964): Mdm2-binding protein [K26116]
TICRR (120315197): Treslin [K26117]
